Myo-inositol biosynthesis in Vespula germanica

Class: Polyol metabolism. Proteins placed by automatic annotation (unreviewed entries).

Sub-pathway: myo-inositol from D-glucose 6-phosphate
Step 1 of 2: inositol-3-phosphate synthase (EC 5.5.1.4). Genes: HZH68_003096 (A0A834NNL2)
  D-glucose 6-phosphate = 1D-myo-inositol 3-phosphate [RHEA:10716]
Step 2 of 2: inositol-phosphate phosphatase (EC 3.1.3.25). Genes: HZH68_009639 (A0A834JVS0), HZH68_009638 (A0A834JVT7), HZH68_009640 (A0A834JWW1), HZH68_009641 (A0A834JXS0), HZH68_013012 (A0A834MWQ6)
  a myo-inositol phosphate + H2O = myo-inositol + phosphate [RHEA:24056]
